MapMan bin: Cell division > plastid division > plastidic peptidoglycan system > UDP-N-acetylmuramic acid pentapeptide formation > D-alanine:D-alanine ligase (DDL)
Species: Zea mays
Database: MapMan bin assignment (MapMan store resource 537)
Identifier: 13.5.5.2.5
Parent bin: Cell division > plastid division > plastidic peptidoglycan system > UDP-N-acetylmuramic acid pentapeptide formation

Genes assigned to this bin (1):
- LOC100383342 (D-alanine--D-alanine ligase family)
